Organism: Zea mays CML333
Source: MaizeGDB_E2P2_CML333 E2P2 pathway table (computationally predicted pathway/genome database)

Reaction steps:
1. α,α-trehalose + H2O => β-D-glucopyranose + α-D-glucopyranose (EC 3.2.1.28; location: periplasm (sensu Gram-negative Bacteria), cytosol)
   enzyme: alpha,alpha-trehalase, encoded by Zm00026ab021070
2. D-glucopyranose + ATP => D-glucopyranose 6-phosphate + ADP + H+ (EC 2.7.1.1, 2.7.1.2)
   enzyme: hexokinase, encoded by Zm00026ab076790, Zm00026ab121140, Zm00026ab141990, Zm00026ab154560, Zm00026ab155520, Zm00026ab286490, Zm00026ab288160, Zm00026ab296810, Zm00026ab357010, Zm00026ab366510, Zm00026ab385380, Zm00026ab429920

Genes (13): Zm00026ab021070, Zm00026ab076790, Zm00026ab121140, Zm00026ab141990, Zm00026ab154560, Zm00026ab155520, Zm00026ab286490, Zm00026ab288160, Zm00026ab296810, Zm00026ab357010, Zm00026ab366510, Zm00026ab385380, Zm00026ab429920

Pathway name: trehalose degradation II (cytosolic)

Identifier: PWY0-1182
Pathway class: Trehalose Degradation
Linked pathways: α,α-trehalose -> trehalose biosynthesis I; β-D-glucose 6-phosphate -> glycolysis I (from glucose 6-phosphate)
Evidence in the reference record: experimental

Summary (from the reference record of this pathway):
General information: Until recently, the existence of α,α-trehalose (a disaccharide widespread among microorganisms and invertebrates and involved in stress protection, particularly with regard to desiccation, freezing, and heat stress), in vascular plants was under debate. However, trehalose has since been shown to be present in Arabidopsis [PMID 11161063, 11520870]. Trehalase, the enzyme activity that hydrolyses α,α-trehalose, is present in all organs of higher plants, with the highest activities in flowers. In Arabidopsis, trehalase activity is present in multiple tissues and it is particularly high in flowers [PMID 11161063]. In Arabidopsis, the formation of Clubroot, a disease characterized by stunted growth and by gall formation in the root system of infected plants, resulted in a strong increase in trehalase activity in the roots (including the hypocotyls) [PMID 12118885].
